MapMan bin: Secondary metabolism > phenolics > flavonoid biosynthesis > chalcones > chalcone synthase activity > substrate(CHS) adaptor of regulatory SCF ubiquitin ligase (KFB-CHS)
Species: Arabidopsis thaliana
Database: MapMan bin assignment (MapMan store resource 532)
Identifier: 9.2.2.2.1.2
Parent bin: Secondary metabolism > phenolics > flavonoid biosynthesis > chalcones > chalcone synthase activity

Genes assigned to this bin (1):
- AT1G23390 (Kelch repeat-containing F-box family protein)
